Inositol phosphate metabolism - Candidatus Tyloplasma litorale
KEGG pathway tll00562
Organism: Candidatus Tyloplasma litorale (Prokaryotes > Bacteria > Mycoplasmatota > Tyloplasma)
Genes are placed on KEGG's reference pathway by orthology. The organism may not use every step.
Only part of this genome's gene assignments is listed here.
Class: Metabolism > Carbohydrate metabolism

Reactions
  Glycerone phosphate => D-Glyceraldehyde 3-phosphate. D-Glyceraldehyde 3-phosphate <=> Glycerone phosphate (R01015, EC 5.3.1.1). Catalysed by triosephosphate isomerase (TIM): tpiA (TYPL_3670).
